L-proline biosynthesis in Bythopirellula goksoeyrii

Class: Amino-acid biosynthesis. Proteins placed by automatic annotation (unreviewed entries).

Sub-pathway: L-glutamate 5-semialdehyde from L-glutamate
Step 1 of 2: glutamate 5-kinase (EC 2.7.2.11). Genes: proB (Pr1d_01780, A0A5B9Q1J1)
  L-glutamate + ATP = L-glutamyl 5-phosphate + ADP [RHEA:14877]
Step 2 of 2: glutamate-5-semialdehyde dehydrogenase (EC 1.2.1.41). Genes: proA (Pr1d_15550, A0A5B9QJD7)
  L-glutamate 5-semialdehyde + phosphate + NADP(+) = L-glutamyl 5-phosphate + NADPH + H(+) [RHEA:19541]

Sub-pathway: L-proline from L-glutamate 5-semialdehyde
Step 1 of 1: pyrroline-5-carboxylate reductase (EC 1.5.1.2). Genes: proC (Pr1d_02620, A0A5B9QFA7)
  L-proline + NAD(+) = (S)-1-pyrroline-5-carboxylate + NADH + 2 H(+) [RHEA:14105]
  L-proline + NADP(+) = (S)-1-pyrroline-5-carboxylate + NADPH + 2 H(+) [RHEA:14109]
